UDP-N-acetyl-alpha-D-glucosamine biosynthesis in Roseospirillum parvum

Class: Nucleotide-sugar biosynthesis. Proteins placed by automatic annotation (unreviewed entries).

Sub-pathway: UDP-N-acetyl-alpha-D-glucosamine from N-acetyl-alpha-D-glucosamine 1-phosphate
Step 1 of 1: UDP-N-acetylglucosamine diphosphorylase (EC 2.7.7.23); glucosamine-1-phosphate N-acetyltransferase (EC 2.3.1.157). Genes: glmU (SAMN05421742_10775, A0A1G8CR48)
  N-acetyl-alpha-D-glucosamine 1-phosphate + UTP + H(+) = UDP-N-acetyl-alpha-D-glucosamine + diphosphate [RHEA:13509]
  alpha-D-glucosamine 1-phosphate + acetyl-CoA = N-acetyl-alpha-D-glucosamine 1-phosphate + CoA + H(+) [RHEA:13725]
